A KEGG organism pathway
Organism: Kerstersia gyiorum (Prokaryotes > Bacteria > Betaproteobacteria > Kerstersia)
Genes are placed on KEGG's reference pathway by orthology. The organism may not use every step.

## Genes
* EHF36_17000: TolC family protein [K12340]

Name of this pathway: Pertussis - Kerstersia gyiorum
KEGG pathway kgy05133
Class: Human Diseases > Infectious disease: bacterial

Pertussis, also known as whooping cough, is an acute respiratory infectious disease caused by a bacteria called Bordetella Pertussis. The characteristic symptoms are paroxysmal cough, inspiratory wheezing and post-tussive vomiting. Following the inhalation of respiratory secretions from an infected individual, bacteria enter the upper respiratory tract and adhere to epithelial cells. Several adhesion factors have been implicated: the filamentous hemagglutinin (FHA), fimbriae, and pertactin (Prn). Pertussis toxin (Ptx) and adenylate cyclase toxin (ACT) have been identified so far as major protein toxins of B. pertussis. PTX is a hexameric AB5-type exotoxin. Catalytic A subunit catalyzes the ADP-ribosylation of the Gi subunits of the heterotrimeric G protein, then inhibits multiple downstream pathways. ACT is able to penetrate the cytoplasmic membrane of host cells and becomes activated through the cleavage and the binding of calmodulin (CaM). Activated ACT converts ATP to cyclic AMP and subverts cellular signaling pathways.
